EMBL GEMs Bergeriella denitrificans NBRC 102155: Aromatic Compounds Degradation, B Ketoadipate pathway
Organism: Bergeriella denitrificans NBRC 102155
11 reactions and 7 genes.
The model file names no subsystems; reactions are grouped by the subsystem or pathway that their identifiers have in BiGG, VMH, KEGG or MetaCyc, so a group may be only a fragment of its pathway.

1. 4-Coumarate:Coa Ligase (AMP-Forming), EC 6.2.1.12
   ATP + CoA + Trans 4 Hydroxycinnamate => AMP + Diphosphate + P coumaroyl CoA C30H38N7O18P3S1  (cytosol)
   Genes: WP_066078245.1

2. Enoyl CoA hydratasealdolase
   H2O + P coumaroyl CoA C30H38N7O18P3S1 => Acetyl-CoA + 4-Hydroxybenzaldehyde  (cytosol)
   Genes: WP_066078254.1

3. 4 hydroxybenzoate NADPHoxygen oxidoreductase  3 hydroxylating, EC 1.14.13.33
   4-Hydroxybenzoate + H+ + NADPH + O2 => H2O + NADP+ + 3,4-Dihydroxybenzoate  (cytosol)
   Genes: WP_066079121.1

4. Feruloyl coenzyme A synthetase  AMP forming, EC 6.2.1.12
   ATP + CoA + 3,4-Dihydroxy-trans-cinnamate => AMP + Diphosphate + Caffeoyl-CoA  (cytosol)
   Genes: WP_066078245.1

5. Enoyl CoA hydratasealdolase
   H2O + Caffeoyl-CoA => Acetyl-CoA + 3,4-dihydroxybenzaldehyde  (cytosol)
   Genes: WP_066078254.1

6. VNDH 3
   H2O + NAD+ + 3,4-dihydroxybenzaldehyde => 2 H+ + NADH + 3,4-Dihydroxybenzoate  (cytosol)
   Genes: WP_066078248.1

7. Dehydroshikimate dehydratase, EC 4.2.1.118
   3-Dehydroshikimate => H2O + 3,4-Dihydroxybenzoate  (cytosol)
   Genes: WP_066078773.1

8. Feruloyl coenzyme A synthetase  AMP forming, EC 6.2.1.34
   ATP + CoA + Ferulate => AMP + Diphosphate + Feruloyl-CoA  (cytosol)
   Genes: WP_066078245.1

9. Enoyl coa hydratasealdolase, EC 4.1.2.41
   H2O + Feruloyl-CoA => Acetyl-CoA + Vanillin  (cytosol)
   Genes: WP_066078254.1

10. VanillinNAD oxidoreductase, EC 1.2.1.67
   H2O + NAD+ + Vanillin => 2 H+ + NADH + Vanillate  (cytosol)
   Genes: WP_066078248.1

11. Vanillateoxygen oxidoreductase  demethylating, EC 1.14.13.82
   H+ + NADH + O2 + Vanillate => Formaldehyde + H2O + NAD+ + 3,4-Dihydroxybenzoate  (cytosol)
   Genes: WP_066079250.1 and WP_082790441.1

Genes: WP_066078245.1, WP_066079121.1, WP_066078254.1, WP_066078773.1, WP_066078248.1, WP_066079250.1, WP_082790441.1